# Biosynthesis of various plant secondary metabolites - Kluyveromyces marxianus
KEGG pathway kmx00999
Organism: Kluyveromyces marxianus (Eukaryotes > Fungi > Ascomycetes > Saccharomycetes)
Projected from a reference pathway through KEGG orthologs, so not all of it need apply to this organism.
Class: Metabolism > Biosynthesis of other secondary metabolites

Reactions:
- L-Methionine => S-Adenosyl-L-methionine. Orthophosphate + Diphosphate + S-Adenosyl-L-methionine <=> ATP + L-Methionine + H2O (R00177, EC 2.5.1.6). Catalysed by S-adenosylmethionine synthetase: SAM2 (KLMA_10079).
- cis-beta-D-Glucosyl-2-hydroxycinnamate => cis-2-Hydroxycinnamate. cis-beta-D-Glucosyl-2-hydroxycinnamate + H2O <=> cis-2-Hydroxycinnamate + D-Glucose (R04998, EC 3.2.1.21). Catalysed by beta-glucosidase: KLMA_30011.
- 3-Dehydroshikimate => 3,5-Dehydroshikimate. 3-Dehydroshikimate + NADP+ <=> 3,5-Dehydroshikimate + NADPH + H+ (R12885, EC 1.1.1.25). Catalysed by pentafunctional AROM polypeptide: ARO1 (KLMA_40161).
